Thiamine diphosphate biosynthesis in Paenochrobactrum gallinarii

Class: Cofactor biosynthesis. Proteins placed by automatic annotation (unreviewed entries).

Sub-pathway: thiamine phosphate from 4-amino-2-methyl-5-diphosphomethylpyrimidine and 4-methyl-5-(2-phosphoethyl)-thiazole
Step 1 of 1: thiamine phosphate synthase (EC 2.5.1.3). Genes: FHS77_002306 (A0A841M648)
  4-methyl-5-(2-phosphooxyethyl)-thiazole + 4-amino-2-methyl-5-(diphosphooxymethyl)pyrimidine + H(+) = thiamine phosphate + diphosphate [RHEA:22328]
  2-[(2R,5Z)-2-carboxy-4-methylthiazol-5(2H)-ylidene]ethyl phosphate + 4-amino-2-methyl-5-(diphosphooxymethyl)pyrimidine + 2 H(+) = thiamine phosphate + CO2 + diphosphate [RHEA:47844]
  2-(2-carboxy-4-methylthiazol-5-yl)ethyl phosphate + 4-amino-2-methyl-5-(diphosphooxymethyl)pyrimidine + 2 H(+) = thiamine phosphate + CO2 + diphosphate [RHEA:47848]

Not placed at a step:
Member: thiazole synthase (EC 2.8.1.10). Genes: thiG (FHS77_002307, A0A841LYZ5)
  [ThiS sulfur-carrier protein]-C-terminal-Gly-aminoethanethioate + 2-iminoacetate + 1-deoxy-D-xylulose 5-phosphate = [ThiS sulfur-carrier protein]-C-terminal Gly-Gly + 2-[(2R,5Z)-2-carboxy-4-methylthiazol-5(2H)-ylidene]ethyl phosphate + 2 H2O + H(+) [RHEA:26297]
Member: aminopyrimidine aminohydrolase (EC 3.5.99.2). Genes: FHS77_002470 (A0A841LUU4), FHS77_002303 (A0A841M6H4)
  4-amino-5-aminomethyl-2-methylpyrimidine + H2O = 4-amino-5-hydroxymethyl-2-methylpyrimidine + NH4(+) [RHEA:31799]
  thiamine + H2O = 5-(2-hydroxyethyl)-4-methylthiazole + 4-amino-5-hydroxymethyl-2-methylpyrimidine + H(+) [RHEA:17509]
Other members. Genes: FHS77_002310 (A0A841LTX7)
